Protein biosynthesis > organelle machinery > plastidial ribosome > small ribosomal subunit proteome > component psRPS13 or mtRPS13
Miscanthus sinensis, MapMan bin assignment (PLAZA 5.0)

Identifier: 17.7.2.2.13
Parent bin: Protein biosynthesis > organelle machinery > plastidial ribosome > small ribosomal subunit proteome

Genes assigned to this bin (2):
- Misin01G113300
- Misin02G100700
